A KEGG organism pathway
Organism: Achromobacter denitrificans (Prokaryotes > Bacteria > Betaproteobacteria > Achromobacter)
The steps and any description are KEGG's general ones. This genome's genes are matched to them by orthology.

[Reaction sequence 1]
Step 1: Sedoheptulose 7-phosphate <=> D-glycero-beta-D-manno-Heptose 7-phosphate (R05645, EC 5.3.1.28). Catalysed by D-sedoheptulose 7-phosphate isomerase: APT56_26715.
Step 2: D-glycero-beta-D-manno-Heptose 7-phosphate => D-glycero-beta-D-manno-Heptose 1,7-bisphosphate. ATP + D-glycero-beta-D-manno-Heptose 7-phosphate <=> ADP + D-glycero-beta-D-manno-Heptose 1,7-bisphosphate (R05646, EC 2.7.1.167). Catalysed by D-glycero-beta-D-manno-heptose-7-phosphate kinase: APT56_07590.
Step 3: D-glycero-beta-D-manno-Heptose 1,7-bisphosphate => D-glycero-beta-D-manno-Heptose 1-phosphate. D-glycero-beta-D-manno-Heptose 1,7-bisphosphate + H2O <=> D-glycero-beta-D-manno-Heptose 1-phosphate + Orthophosphate (R05647, EC 3.1.3.82). Catalysed by D-glycero-D-manno-heptose 1,7-bisphosphate phosphatase: APT56_04695.
Step 4: D-glycero-beta-D-manno-Heptose 1-phosphate => ADP-D-glycero-beta-D-manno-heptose. ATP + D-glycero-beta-D-manno-Heptose 1-phosphate <=> Diphosphate + ADP-D-glycero-beta-D-manno-heptose (R05644, EC 2.7.7.70). Catalysed by D-glycero-beta-D-manno-heptose 1-phosphate adenylyltransferase: APT56_02660.
Step 5: ADP-D-glycero-beta-D-manno-heptose <=> ADP-L-glycero-beta-D-manno-heptose (R05176, EC 5.1.3.20). Catalysed by ADP-L-glycero-D-manno-heptose 6-epimerase: APT56_07595.

[Reaction sequence 2]
Step 1: D-Ribulose 5-phosphate <=> D-Arabinose 5-phosphate. D-Arabinose 5-phosphate <=> D-Ribulose 5-phosphate (R01530, EC 5.3.1.13). Catalysed by arabinose-5-phosphate isomerase: APT56_26635.
Step 2: D-Arabinose 5-phosphate => 3-Deoxy-D-manno-octulosonate 8-phosphate. 3-Deoxy-D-manno-octulosonate 8-phosphate + Orthophosphate <=> Phosphoenolpyruvate + D-Arabinose 5-phosphate + H2O (R03254, EC 2.5.1.55). Catalysed by 2-dehydro-3-deoxyphosphooctonate aldolase (KDO 8-P synthase): APT56_17835.
Step 3: 3-Deoxy-D-manno-octulosonate 8-phosphate => 3-Deoxy-D-manno-octulosonate. 3-Deoxy-D-manno-octulosonate 8-phosphate + H2O <=> 3-Deoxy-D-manno-octulosonate + Orthophosphate (R03350, EC 3.1.3.45). Catalysed by 3-deoxy-D-manno-octulosonate 8-phosphate phosphatase (KDO 8-P phosphatase): APT56_26640.
Step 4: 3-Deoxy-D-manno-octulosonate => CMP-3-deoxy-D-manno-octulosonate. CTP + 3-Deoxy-D-manno-octulosonate <=> Diphosphate + CMP-3-deoxy-D-manno-octulosonate (R03351, EC 2.7.7.38). Catalysed by 3-deoxy-manno-octulosonate cytidylyltransferase (CMP-KDO synthetase): APT56_18270.

[Reaction sequence 3]
Step 1: D-Glucose 1-phosphate => dTDP-glucose. dTTP + D-Glucose 1-phosphate <=> Diphosphate + dTDP-glucose (R02328, EC 2.7.7.24). Catalysed by glucose-1-phosphate thymidylyltransferase: APT56_27415.
Step 2: dTDP-glucose => dTDP-4-oxo-6-deoxy-D-glucose. dTDP-glucose <=> dTDP-4-oxo-6-deoxy-D-glucose + H2O (R06513, EC 4.2.1.46). Catalysed by dTDP-glucose 4,6-dehydratase: APT56_27420.
Step 3: dTDP-4-oxo-6-deoxy-D-glucose <=> dTDP-4-dehydro-beta-L-rhamnose (R06514, EC 5.1.3.13). Catalysed by dTDP-4-dehydrorhamnose 3,5-epimerase: APT56_27410.
Step 4: dTDP-4-dehydro-beta-L-rhamnose => dTDP-L-rhamnose. dTDP-L-rhamnose + NADP+ <=> dTDP-4-dehydro-beta-L-rhamnose + NADPH + H+ (R02777, EC 1.1.1.133). Catalysed by dTDP-4-dehydrorhamnose reductase: APT56_09965.

[Reaction sequence 4]
Step 1: UDP-N-acetyl-alpha-D-glucosamine => UDP-N-acetyl-2-amino-2-deoxy-D-glucuronate. UDP-N-acetyl-alpha-D-glucosamine + 2 NAD+ + H2O <=> UDP-N-acetyl-2-amino-2-deoxy-D-glucuronate + 2 NADH + 2 H+ (R00421, EC 1.1.1.136). Catalysed by UDP-N-acetyl-D-glucosamine/UDP-N-acetyl-D-galactosamine dehydrogenase: APT56_14705, APT56_24675.
Step 2: UDP-N-acetyl-2-amino-2-deoxy-D-glucuronate <=> UDP-N-acetyl-D-galactosaminuronic acid (R08706, EC 5.1.3.45). Catalysed by UDP-N-acetylglucosamine/UDP-N-acetyl-alpha-D-glucosaminouronate 4-epimerase: APT56_24670.
Step 3: From the substrate of step 1: UDP-N-acetyl-alpha-D-glucosamine <=> UDP-N-acetyl-D-galactosamine (R00418, EC 5.1.3.7). Catalysed by UDP-N-acetylglucosamine/UDP-N-acetyl-alpha-D-glucosaminouronate 4-epimerase: APT56_24670.
Step 4: UDP-N-acetyl-D-galactosamine => UDP-N-acetyl-D-galactosaminuronic acid. UDP-N-acetyl-D-galactosamine + 2 NAD+ + H2O <=> UDP-N-acetyl-D-galactosaminuronic acid + 2 NADH + 2 H+ (R06894, EC 1.1.1.-). Catalysed by UDP-N-acetyl-D-glucosamine/UDP-N-acetyl-D-galactosamine dehydrogenase: APT56_14705, APT56_24675.

[Reaction sequence 5]
Step 1: GDP-mannose => GDP-4-dehydro-6-deoxy-D-mannose. GDP-mannose <=> GDP-4-dehydro-6-deoxy-D-mannose + H2O (R00888, EC 4.2.1.47). Catalysed by GDPmannose 4,6-dehydratase: APT56_19940.
Step 2: GDP-4-dehydro-6-deoxy-D-mannose => GDP-L-fucose. GDP-L-fucose + NADP+ <=> GDP-4-dehydro-6-deoxy-D-mannose + NADPH + H+ (R05692, EC 1.1.1.271). Catalysed by GDP-L-fucose synthase: APT56_19945.

[Reaction sequence 6 (genes listed for only part of it)]
Step 1: Sedoheptulose 7-phosphate <=> D-glycero-alpha-D-manno-Heptose 7-phosphate (R09769, EC 5.3.1.28). Catalysed by D-sedoheptulose 7-phosphate isomerase: APT56_26715.
Step 2: D-glycero-alpha-D-manno-Heptose 7-phosphate => D-glycero-alpha-D-manno-Heptose 1,7-bisphosphate. Reaction R09770. No gene is listed for this step.
Step 3: D-glycero-alpha-D-manno-Heptose 1,7-bisphosphate => D-glycero-alpha-D-manno-Heptose 1-phosphate. D-glycero-alpha-D-manno-Heptose 1,7-bisphosphate + H2O <=> D-glycero-alpha-D-manno-Heptose 1-phosphate + Orthophosphate (R09771, EC 3.1.3.83). Catalysed by D-glycero-D-manno-heptose 1,7-bisphosphate phosphatase: APT56_04695.
Step 4: D-glycero-alpha-D-manno-Heptose 1-phosphate => GDP-D-glycero-alpha-D-manno-heptose. Reaction R09772. No gene is listed for this step.

[Further reactions]
* UDP-glucose => UDP-glucuronate. UDP-glucose + H2O + 2 NAD+ <=> UDP-glucuronate + 2 NADH + 2 H+ (R00286, EC 1.1.1.22). Catalysed by UDPglucose 6-dehydrogenase: APT56_01470.
* CDP-4-dehydro-6-deoxy-D-glucose => CDP-4-dehydro-3,6-dideoxy-D-glucose. CDP-4-dehydro-3,6-dideoxy-D-glucose + NAD+ + H2O <=> CDP-4-dehydro-6-deoxy-D-glucose + NADH + H+ (R03391, EC 1.17.1.1). Catalysed by CDP-4-dehydro-6-deoxyglucose reductase, E3: APT56_01795, APT56_09420.
* CDP-4-dehydro-6-deoxy-D-glucose => CDP-4-dehydro-3,6-dideoxy-D-glucose. CDP-4-dehydro-3,6-dideoxy-D-glucose + NADP+ + H2O <=> CDP-4-dehydro-6-deoxy-D-glucose + NADPH + H+ (R03392, EC 1.17.1.1). Catalysed by CDP-4-dehydro-6-deoxyglucose reductase, E3: APT56_01795, APT56_09420.
* UDP-N-acetyl-alpha-D-glucosamine <=> UDP-N-acetyl-D-mannosamine (R00420, EC 5.1.3.14). Catalysed by UDP-N-acetylglucosamine 2-epimerase (non-hydrolysing): APT56_07500.
* D-Mannose 1-phosphate <=> GDP-mannose. GTP + D-Mannose 1-phosphate <=> Diphosphate + GDP-mannose (R00885, EC 2.7.7.13). Catalysed by mannose-1-phosphate guanylyltransferase / mannose-6-phosphate isomerase: cpsB (APT56_19930).
* D-Glucose 1-phosphate <=> UDP-glucose. UTP + D-Glucose 1-phosphate <=> Diphosphate + UDP-glucose (R00289, EC 2.7.7.9). Catalysed by UTP--glucose-1-phosphate uridylyltransferase: APT56_05355, APT56_13760.
* N-Acetyl-alpha-D-glucosamine 1-phosphate => UDP-N-acetyl-alpha-D-glucosamine. UTP + N-Acetyl-alpha-D-glucosamine 1-phosphate <=> Diphosphate + UDP-N-acetyl-alpha-D-glucosamine (R00416, EC 2.7.7.23). Catalysed by bifunctional UDP-N-acetylglucosamine pyrophosphorylase / glucosamine-1-phosphate N-acetyltransferase: glmU (APT56_01460).

Name of this pathway: O-Antigen nucleotide sugar biosynthesis - Achromobacter denitrificans
KEGG pathway adt00541
Class: Metabolism > Glycan biosynthesis and metabolism

[Modules complete in this genome]
* CMP-KDO biosynthesis, ribulose-5P => CMP-KDO (M00063)
* ADP-LDmanHep biosynthesis, sedoheptulose-7P => ADP-LDmanHep (M00064)
* dTDP-L-Rha biosynthesis, Glc-1P => dTDP-L-Rha (M00793)
* GDP-L-Fuc biosynthesis, GDP-Man => GDP-L-Fuc (M01016)
* UDP-GalNAcA biosynthesis, UDP-GlcNAc => UDP-GalNAcA (M01036)
